Gluconeogenesis in Candidatus Francisella endociliophora

Class: Carbohydrate biosynthesis. Proteins placed by automatic annotation (unreviewed entries).

Member: glucose-6-phosphate isomerase (EC 5.3.1.9). Genes: pgi (LO80_09165, A0A097ERC3)
  alpha-D-glucose 6-phosphate = beta-D-fructose 6-phosphate [RHEA:11816]
Member: triose-phosphate isomerase (EC 5.3.1.1). Genes: tpiA (LO80_05435, A0A097EPJ3)
  D-glyceraldehyde 3-phosphate = dihydroxyacetone phosphate [RHEA:18585]
Member: phosphoenolpyruvate carboxykinase (ATP) (EC 4.1.1.49). Genes: pckA (LO80_03815, A0A097ENN8)
  oxaloacetate + ATP = phosphoenolpyruvate + ADP + CO2 [RHEA:18617]
